L-proline degradation into L-glutamate in Acidovorax kalamii

Class: Amino-acid degradation. Proteins placed by automatic annotation (unreviewed entries).

Sub-pathway: L-glutamate from L-proline
Step 2 of 2: L-glutamate gamma-semialdehyde dehydrogenase (EC 1.2.1.88); proline dehydrogenase (EC 1.5.5.2). Genes: putA (CBY09_17465, A0A235EHU3)
  L-glutamate 5-semialdehyde + NAD(+) + H2O = L-glutamate + NADH + 2 H(+) [RHEA:30235]
  L-proline + a quinone = (S)-1-pyrroline-5-carboxylate + a quinol + H(+) [RHEA:23784]
